Pathway: mRNA surveillance pathway - Pyrobaculum islandicum
KEGG pathway pis03015
Organism: Pyrobaculum islandicum (Prokaryotes > Archaea > Thermoproteota > Pyrobaculum)
The steps and any description are KEGG's general ones. This genome's genes are matched to them by orthology.
Only part of this genome's gene assignments is listed here.
Class: Genetic Information Processing > Translation

## Genes
  Pisl_0303: peptide chain release factor subunit 1 [K03265]
  Pisl_0491: protein pelota [K06965]
